MapMan bin: Protein biosynthesis > organelle machinery > mitochondrial ribosome biogenesis > small ribosomal subunit proteome > component uS3m
Species: Zea mays
Database: MapMan bin assignment (MapMan store resource 537)
Identifier: 17.6.1.3.2
Parent bin: Protein biosynthesis > organelle machinery > mitochondrial ribosome biogenesis > small ribosomal subunit proteome

Genes assigned to this bin (2):
- grmzm5g861791
- q6r978
